3-deoxy-D-manno-octulosonate biosynthesis in Psychroflexus aurantiacus

Class: Carbohydrate biosynthesis. Proteins placed by automatic annotation (unreviewed entries).

Sub-pathway: 3-deoxy-D-manno-octulosonate from D-ribulose 5-phosphate
Step 2 of 3: 3-deoxy-8-phosphooctulonate synthase (EC 2.5.1.55). Genes: kdsA (G3567_03525, A0A6B3QZN1)
  D-arabinose 5-phosphate + phosphoenolpyruvate + H2O = 3-deoxy-alpha-D-manno-2-octulosonate-8-phosphate + phosphate [RHEA:14053]
